# Glycerophospholipid metabolism - Opacimonas immobilis
KEGG pathway oim00564
Organism: Opacimonas immobilis (Prokaryotes > Bacteria > other Gammaproteobacteria > Opacimonas)
The steps and any description are KEGG's general ones. This genome's genes are matched to them by orthology.
Only part of this genome's gene assignments is listed here.
Class: Metabolism > Lipid metabolism

Phosphatidylethanolamine (PE) biosynthesis, PA => PS => PE (module M00093, complete in this genome):
Step 1: Phosphatidate => CDP-diacylglycerol. Reaction R01799.
Step 2: CDP-diacylglycerol => Phosphatidylserine. CDP-diacylglycerol + L-Serine <=> CMP + Phosphatidylserine (R01800, EC 2.7.8.8). Catalysed by CDP-diacylglycerol---serine O-phosphatidyltransferase: pssA (ACM613_06660).
Step 3: Phosphatidylserine => Phosphatidylethanolamine. Phosphatidylserine <=> Phosphatidylethanolamine + CO2 (R02055, EC 4.1.1.65). Catalysed by phosphatidylserine decarboxylase: asd (ACM613_01400).

Further reactions:
  1,2-Diacyl-sn-glycerol => Phosphatidate. ATP + 1,2-Diacyl-sn-glycerol <=> ADP + Phosphatidate (R02240, EC 2.7.1.107). Catalysed by diacylglycerol kinase (ATP): ACM613_03985.
  sn-Glycerol 3-phosphate <=> Glycerone phosphate. sn-Glycerol 3-phosphate + NAD+ <=> Glycerone phosphate + NADH + H+ (R00842, EC 1.1.1.94). Catalysed by glycerol-3-phosphate dehydrogenase (NAD(P)+): gpsA (ACM613_01445).
  sn-Glycerol 3-phosphate <=> Glycerone phosphate. sn-Glycerol 3-phosphate + NADP+ <=> Glycerone phosphate + NADPH + H+ (R00844, EC 1.1.1.94). Catalysed by glycerol-3-phosphate dehydrogenase (NAD(P)+): gpsA.
  sn-Glycerol 3-phosphate <=> Glycerone phosphate. sn-Glycerol 3-phosphate + FAD <=> Glycerone phosphate + FADH2 (R00848, EC 1.1.5.3). Catalysed by glycerol-3-phosphate dehydrogenase: glpD (ACM613_02055).
  sn-Glycerol 3-phosphate => 1-Acyl-sn-glycerol 3-phosphate. sn-Glycerol 3-phosphate + Acyl-CoA <=> 1-Acyl-sn-glycerol 3-phosphate + CoA (R00851, EC 2.3.1.15). Catalysed by glycerol-3-phosphate O-acyltransferase: plsB (ACM613_02575).
  sn-Glycerol 3-phosphate => 1-Acyl-sn-glycerol 3-phosphate. Acyl phosphate + sn-Glycerol 3-phosphate <=> 1-Acyl-sn-glycerol 3-phosphate + Orthophosphate (R12241, EC 2.3.1.275). Catalysed by acyl phosphate:glycerol-3-phosphate acyltransferase: plsY (ACM613_05100).
  CDP-diacylglycerol => Phosphatidylglycerophosphate. CDP-diacylglycerol + sn-Glycerol 3-phosphate <=> CMP + Phosphatidylglycerophosphate (R01801, EC 2.7.8.5). Catalysed by CDP-diacylglycerol---glycerol-3-phosphate 3-phosphatidyltransferase: pgsA (ACM613_08605).
  Phosphatidylglycerophosphate => Phosphatidylglycerol. Phosphatidylglycerophosphate + H2O <=> Phosphatidylglycerol + Orthophosphate (R02029, EC 3.1.3.27). Catalysed by phosphatidylglycerophosphatase A: ACM613_06585.

Modules complete in this genome:
  Phosphatidylethanolamine (PE) biosynthesis, PA => PS => PE (M00093)
